One subsystem of AGORA2 Lachnospiraceae nov ERR2221187, a genome-scale metabolic model of Lachnospiraceae nov ERR2221187, version 2.01: 15 reactions and 32 genes.
Reactions are grouped by the subsystem they have in other AGORA2 strains.

reaction | equation | compartment | EC | gene rule | PMID
alcohol dehydrogenase (glycerol) | D-Glyceraldehyde + proton + Nicotinamide adenine dinucleotide - reduced <-> Glycerol + Nicotinamide adenine dinucleotide | cytoplasm | 1.1.1.1 | ERR2221187.contigs.RAST.CDS.1675 | -
Dihydroxyacetone phosphotransferase | glycerone + Phosphoenolpyruvate -> Dihydroxyacetone phosphate + Pyruvate | cytoplasm | 2.7.1.121 | ERR2221187.contigs.RAST.CDS.1216 or ERR2221187.contigs.RAST.CDS.2934 or ERR2221187.contigs.RAST.CDS.2934 or ERR2221187.contigs.RAST.CDS.1216 or ERR2221187.contigs.RAST.CDS.2933 or ERR2221187.contigs.RAST.CDS.1218 or ERR2221187.contigs.RAST.CDS.1217 or ERR2221187.contigs.RAST.CDS.2932 | -
Methylglyoxal Synthase | Dihydroxyacetone phosphate -> methylglyoxal + hydrogenphosphate | cytoplasm | 4.2.3.3 | ERR2221187.contigs.RAST.CDS.1491 | -
Lactoylglutathione Lyase | Reduced glutathione + methylglyoxal -> (R)-S-lactoylglutathionate(1-) | cytoplasm | 4.4.1.5 | ERR2221187.contigs.RAST.CDS.2497 | -
Hydroxyacylglutathione Hydrolase | Water + (R)-S-lactoylglutathionate(1-) -> Reduced glutathione + proton + D-lactate | cytoplasm | 3.1.2.6 | ERR2221187.contigs.RAST.CDS.1352 | -
pyruvate formate lyase | Coenzyme A + Pyruvate -> Acetyl-CoA + Formate | cytoplasm | 2.3.1.54 | ERR2221187.contigs.RAST.CDS.226 or ERR2221187.contigs.RAST.CDS.1038 or ERR2221187.contigs.RAST.CDS.1934 or ERR2221187.contigs.RAST.CDS.2495 or ERR2221187.contigs.RAST.CDS.227 or ERR2221187.contigs.RAST.CDS.1037 or ERR2221187.contigs.RAST.CDS.1935 | -
Acetyl-CoA:carbon-dioxide ligase (ADP-forming) | Acetyl-CoA + Carboxybiotin-carboxyl-carrier protein -> Holocarboxylase (biotin covalent bound to Lys residue of apoC) + Malonyl-CoA | cytoplasm | 6.4.1.2 | (ERR2221187.contigs.RAST.CDS.2843 or ERR2221187.contigs.RAST.CDS.263) and ERR2221187.contigs.RAST.CDS.263 | -
Pyruvate-flavodoxin oxidoreductase (EC 1.2.7.-) | Acetyl-CoA + Carbon dioxide + Reduced ferredoxin <-> Coenzyme A + Oxidized ferredoxin + proton + Pyruvate | cytoplasm | 1.2.7.1 | ERR2221187.contigs.RAST.CDS.1184 or ERR2221187.contigs.RAST.CDS.1186 or ERR2221187.contigs.RAST.CDS.1185 or ERR2221187.contigs.RAST.CDS.3126 | -
phosphotransacetylase | Acetyl-CoA + hydrogenphosphate <-> Acetyl phosphate + Coenzyme A | cytoplasm | 2.3.1.8 | ERR2221187.contigs.RAST.CDS.686 or ERR2221187.contigs.RAST.CDS.2917 | -
acetate kinase | Acetate + ATP <-> Acetyl phosphate + ADP | cytoplasm | 2.7.2.1 | ERR2221187.contigs.RAST.CDS.2883 | -
acylphosphatase (2) | Acetyl phosphate + Water -> Acetate + proton + hydrogenphosphate | cytoplasm | 3.6.1.7 | ERR2221187.contigs.RAST.CDS.2032 | -
L-Lactate dehydrogenase, irreversible | 2 Ferricytochrome c + L-lactate -> 2 Ferrocytochrome C + 2 proton + Pyruvate | cytoplasm | - | ERR2221187.contigs.RAST.CDS.2823 or ERR2221187.contigs.RAST.CDS.2416 or ERR2221187.contigs.RAST.CDS.1027 or ERR2221187.contigs.RAST.CDS.2474 | -
L-Lactate dehydrogenase (ubiquinone) | L-lactate + Ubiquinone-8 -> Pyruvate + Ubiquinol-8 | cytoplasm | 1.1.2.3 | ERR2221187.contigs.RAST.CDS.2823 or ERR2221187.contigs.RAST.CDS.2416 or ERR2221187.contigs.RAST.CDS.2474 or ERR2221187.contigs.RAST.CDS.1027 | -
L-Lactate dehydrogenase (menaquinone) | L-lactate + Menaquinone 8 -> Menaquinol 8 + Pyruvate | cytoplasm | 1.1.2.3 | ERR2221187.contigs.RAST.CDS.2416 or ERR2221187.contigs.RAST.CDS.1027 or ERR2221187.contigs.RAST.CDS.2474 or ERR2221187.contigs.RAST.CDS.2823 | -
Malic Enzyme (NADP) | L-malate + Nicotinamide adenine dinucleotide phosphate -> Carbon dioxide + Nicotinamide adenine dinucleotide phosphate - reduced + Pyruvate | cytoplasm | 1.1.1.40 | ERR2221187.contigs.RAST.CDS.1238 | -

Genes: ERR2221187.contigs.RAST.CDS.2843, ERR2221187.contigs.RAST.CDS.263, ERR2221187.contigs.RAST.CDS.2883, ERR2221187.contigs.RAST.CDS.2032, ERR2221187.contigs.RAST.CDS.1675, ERR2221187.contigs.RAST.CDS.1216, ERR2221187.contigs.RAST.CDS.2934, ERR2221187.contigs.RAST.CDS.2933, ERR2221187.contigs.RAST.CDS.1218, ERR2221187.contigs.RAST.CDS.1217, ERR2221187.contigs.RAST.CDS.2932, ERR2221187.contigs.RAST.CDS.1352, ERR2221187.contigs.RAST.CDS.2497, ERR2221187.contigs.RAST.CDS.2823, ERR2221187.contigs.RAST.CDS.2416, ERR2221187.contigs.RAST.CDS.1027, ERR2221187.contigs.RAST.CDS.2474, ERR2221187.contigs.RAST.CDS.1238, ERR2221187.contigs.RAST.CDS.1491, ERR2221187.contigs.RAST.CDS.226, ERR2221187.contigs.RAST.CDS.1038, ERR2221187.contigs.RAST.CDS.1934, ERR2221187.contigs.RAST.CDS.2495, ERR2221187.contigs.RAST.CDS.227, ERR2221187.contigs.RAST.CDS.1037, ERR2221187.contigs.RAST.CDS.1935, ERR2221187.contigs.RAST.CDS.1184, ERR2221187.contigs.RAST.CDS.1186, ERR2221187.contigs.RAST.CDS.1185, ERR2221187.contigs.RAST.CDS.3126, ERR2221187.contigs.RAST.CDS.686, ERR2221187.contigs.RAST.CDS.2917

Subsystem: Pyruvate metabolism